Glycogen biosynthesis in Circinella minor

Class: Glycan biosynthesis. Proteins placed by automatic annotation (unreviewed entries).

Member: glycogen(starch) synthase (EC 2.4.1.11). Genes: INT45_003255 (A0A8H7S8Z4)
  [(1->4)-alpha-D-glucosyl](n) + UDP-alpha-D-glucose = [(1->4)-alpha-D-glucosyl](n+1) + UDP + H(+) [RHEA:18549]
Other members. Genes: INT45_011668 (A0A8H7RYG6)
